Phosphatidylglycerol biosynthesis in Colwellia demingiae

Class: Phospholipid metabolism. Proteins placed by automatic annotation (unreviewed entries).

Sub-pathway: phosphatidylglycerol from CDP-diacylglycerol
Step 2 of 2: phosphatidylglycerophosphatase (EC 3.1.3.27). Genes: ESZ36_05945 (A0A5C6QKK0)
  a 1,2-diacyl-sn-glycero-3-phospho-(1'-sn-glycero-3'-phosphate) + H2O = a 1,2-diacyl-sn-glycero-3-phospho-(1'-sn-glycerol) + phosphate [RHEA:33751]
